Organism: Beta vulgaris subsp. vulgaris
Source: MapMan bin assignment (MapMan store resource 534)

Genes assigned to this bin (1):
- bv2_026790_hook

MapMan bin: Protein biosynthesis > organelle machinery > mitochondrial ribosome biogenesis > large ribosomal subunit proteome > component uL14m
Identifier: 17.6.1.2.12
Parent bin: Protein biosynthesis > organelle machinery > mitochondrial ribosome biogenesis > large ribosomal subunit proteome
